MapMan bin: Carbohydrate metabolism > starch metabolism > degradation > sugar translocation
Species: Ceratophyllum demersum
Database: MapMan bin assignment (PLAZA 5.0)
Identifier: 3.2.3.4
Parent bin: Carbohydrate metabolism > starch metabolism > degradation
Child terms with annotated genes: Carbohydrate metabolism > starch metabolism > degradation > sugar translocation > maltose transporter (MEX) (1); Carbohydrate metabolism > starch metabolism > degradation > sugar translocation > glucose transporter (GlcT) (2)

Carbohydrate metabolism > starch metabolism > degradation > sugar translocation > maltose transporter (MEX) (1):
CDE11G1065

Carbohydrate metabolism > starch metabolism > degradation > sugar translocation > glucose transporter (GlcT) (2):
CDE12G0776, CDE06G0151
